Cyanate degradation

Organism: Avena sativa
Source: Plant Reactome R-ASA-1119586; GO: cyanate catabolic process (GO:0009440)

Inferred computationally, by protein orthology, from the curated rice pathway; names of forms and residue numbers follow that pathway's proteins.

Part of: Inorganic nutrients metabolism

Steps in order:

Step 1: Cyanate lyase
Reaction: HCO3- + cyanate + H+ → CO2 + carbamate
Location: cytosol
Catalysed by: AVESA.00001b.r3.1Cg0001008, cyanate hydratase activity (EC 4.2.1.104)
Where:
  HCO3- = hydrogencarbonate
Next: step 2

Step 2: carbonic anhydrase
Reaction: CO2 + H2O → HCO3-
Location: cytosol
Catalysed by: carbonate dehydratase, carbonate dehydratase activity (EC 4.2.1.1)
Where:
  carbonate dehydratase = any of AVESA.00001b.r3.6Cg0000709, Homologues of bifunctional monodehydroascorbate reductase and carbonic anhydrasenectarin-3 precursor (LOC_OS04G33660), Homologues of bifunctional monodehydroascorbate reductase and carbonic anhydrasenectarin-3 precursor (LOC_OS08G36630), Homologues of carbonic anhydrase (LOC_OS01G45274), Homologues of carbonic anhydrase (LOC_OS09G28910)
  Homologues of bifunctional monodehydroascorbate reductase and carbonic anhydrasenectarin-3 precursor (LOC_OS04G33660) = any of AVESA.00001b.r3.2Cg0001800, AVESA.00001b.r3.2Dg0003637
  Homologues of bifunctional monodehydroascorbate reductase and carbonic anhydrasenectarin-3 precursor (LOC_OS08G36630) = any of AVESA.00001b.r3.5Cg0000473, AVESA.00001b.r3.7Dg0000905
  Homologues of carbonic anhydrase (LOC_OS01G45274) = any of AVESA.00001b.r3.3Ag0001684, AVESA.00001b.r3.3Dg0001236
  Homologues of carbonic anhydrase (LOC_OS09G28910) = any of AVESA.00001b.r3.5Ag0002668, AVESA.00001b.r3.5Dg0002186, AVESA.00001b.r3.5Cg0002286

Participating genes (11): AVESA.00001b.r3.1Cg0001008, AVESA.00001b.r3.2Cg0001800, AVESA.00001b.r3.2Dg0003637, AVESA.00001b.r3.3Ag0001684, AVESA.00001b.r3.3Dg0001236, AVESA.00001b.r3.5Ag0002668, AVESA.00001b.r3.5Cg0000473, AVESA.00001b.r3.5Cg0002286, AVESA.00001b.r3.5Dg0002186, AVESA.00001b.r3.6Cg0000709, AVESA.00001b.r3.7Dg0000905